L-tryptophan biosynthesis in candidate division MSBL1 archaeon SCGC-AAA259O05

Class: Amino-acid biosynthesis. Proteins placed by automatic annotation (unreviewed entries).

Sub-pathway: L-tryptophan from chorismate
Step 2 of 5: anthranilate phosphoribosyltransferase (EC 2.4.2.18). Genes: trpD (AKJ41_04135, A0A133V1N9)
  N-(5-phospho-beta-D-ribosyl)anthranilate + diphosphate = 5-phospho-alpha-D-ribose 1-diphosphate + anthranilate [RHEA:11768]
Step 3 of 5: phosphoribosylanthranilate isomerase (EC 5.3.1.24). Genes: trpF (AKJ41_04125, A0A133V1Q6)
  N-(5-phospho-beta-D-ribosyl)anthranilate = 1-(2-carboxyphenylamino)-1-deoxy-D-ribulose 5-phosphate [RHEA:21540]
Step 4 of 5: indole-3-glycerol-phosphate synthase (EC 4.1.1.48). Genes: trpC (AKJ41_04130, A0A133V1P2)
  1-(2-carboxyphenylamino)-1-deoxy-D-ribulose 5-phosphate + H(+) = (1S,2R)-1-C-(indol-3-yl)glycerol 3-phosphate + CO2 + H2O [RHEA:23476]
Step 5 of 5: tryptophan synthase (EC 4.2.1.20). Genes: AKJ41_05710 (A0A133UYM1), trpB (AKJ41_04120, A0A133V1Q3), trpA (AKJ41_04115, A0A133V1R6)
  (1S,2R)-1-C-(indol-3-yl)glycerol 3-phosphate + L-serine = D-glyceraldehyde 3-phosphate + L-tryptophan + H2O [RHEA:10532]
